Protein biosynthesis > aminoacyl-tRNA synthetase activities > methionine-tRNA ligase
Magnolia biondii, MapMan bin assignment (PLAZA 5.0)

Identifier: 17.2.14
Parent bin: Protein biosynthesis > aminoacyl-tRNA synthetase activities

Genes assigned to this bin (3):
- MBI03_g42549_MAGBIO
- MBI06_g27434_MAGBIO
- MBI15_g01604_MAGBIO
